D-gluconate degradation in Micromonas commoda

Class: Carbohydrate acid metabolism. Proteins placed by automatic annotation (unreviewed entries).

Member: gluconokinase (EC 2.7.1.12). Genes: MICPUN_88806 (C1EIL0)
  D-gluconate + ATP = 6-phospho-D-gluconate + ADP + H(+) [RHEA:19433]
